CDP-diacylglycerol biosynthesis in Blautia pseudococcoides

Class: Phospholipid metabolism. Proteins placed by automatic annotation (unreviewed entries).

Sub-pathway: CDP-diacylglycerol from sn-glycerol 3-phosphate
Step 3 of 3: phosphatidate cytidylyltransferase (EC 2.7.7.41). Genes: A4V09_04685 (A0A1C7I9A7)
  a 1,2-diacyl-sn-glycero-3-phosphate + CTP + H(+) = a CDP-1,2-diacyl-sn-glycerol + diphosphate [RHEA:16229]
